Threonine and Lysine Metabolism in Amphibacillus marinus CGMCC 1 10434
Subsystem of EMBL GEMs Amphibacillus marinus CGMCC 1 10434, a genome-scale metabolic model of Amphibacillus marinus CGMCC 1 10434. It holds 13 reactions and 17 genes.
The model file names no subsystems; reactions are grouped by the subsystem or pathway that their identifiers have in BiGG, VMH, KEGG or MetaCyc, so a group may be only a fragment of its pathway.

reaction | equation | compartment | EC | gene rule | PMID
Aspartate kinase | L-Aspartate + ATP <=> 4-Phospho-L-aspartate + ADP | cytosol | 2.7.2.4 | WP_091497190.1 or WP_091497336.1 | -
Aspartate-semialdehyde dehydrogenase | L-Aspartate 4-semialdehyde + NADP+ + Phosphate <=> 4-Phospho-L-aspartate + H+ + NADPH | cytosol | 1.2.1.11 | WP_091497339.1 | -
Homoserine dehydrogenase (NADPH) | L-Homoserine + NADP+ <=> L-Aspartate 4-semialdehyde + H+ + NADPH | cytosol | 1.1.1.3 | WP_091499503.1 | -
Dihydrodipicolinate synthase | L-Aspartate 4-semialdehyde + Pyruvate => 2,3-Dihydrodipicolinate + H+ + 2 H2O | cytosol | - | WP_091495422.1 or WP_091497334.1 | -
Dihydrodipicolinate reductase (NADPH) | 2,3-Dihydrodipicolinate + H+ + NADPH => NADP+ + 2,3,4,5-Tetrahydrodipicolinate | cytosol | 1.3.1.26 | WP_091493441.1 | -
Tetrahydrodipicolinate succinylase | H2O + Succinyl-CoA + 2,3,4,5-Tetrahydrodipicolinate => CoA + N-Succinyl-2-L-amino-6-oxoheptanedioate | cytosol | 2.3.1.117 | WP_091499356.1 | -
Succinyldiaminopimelate transaminase | 2-Oxoglutarate + N-Succinyl-LL-2,6-diaminoheptanedioate <=> L-Glutamate + N-Succinyl-2-L-amino-6-oxoheptanedioate | cytosol | 2.6.1.17 | WP_091495884.1 or WP_091496630.1 | -
Homoserine kinase | ATP + L-Homoserine => ADP + H+ + O-Phospho-L-homoserine | cytosol | 2.7.1.39 | WP_091499506.1 | -
Threonine synthase | H2O + O-Phospho-L-homoserine => Phosphate + L-Threonine | cytosol | 4.2.3.1 | WP_091499504.1 | -
Succinyl-diaminopimelate desuccinylase | H2O + N-Succinyl-LL-2,6-diaminoheptanedioate => LL-2,6-Diaminoheptanedioate + Succinate | cytosol | 3.5.1.18 | WP_091495822.1 or WP_091499673.1 | -
Diaminopimelate epimerase | LL-2,6-Diaminoheptanedioate <=> Meso-2,6-Diaminoheptanedioate | cytosol | 5.1.1.7 | WP_091499509.1 | -
Diaminopimelate decarboxylase | Meso-2,6-Diaminoheptanedioate + H+ => CO2 + L-Lysine | cytosol | 4.1.1.20 | WP_091494980.1 | -
Lysine decarboxylase | H+ + L-Lysine => 1,5-Diaminopentane + CO2 | cytosol | 4.1.1.18 | WP_091497702.1 | -